Organism: Oryza sativa Japonica Group

Receptors in cell-cell communication lists:
Os01g0857400: listed by PlantPhoneDB; from orthologs

Ligand: Os02g0634700